A KEGG organism pathway
Organism: Sideroxydans lithotrophicus (Prokaryotes > Bacteria > Betaproteobacteria > Sideroxydans)
Derived from the reference map by orthology, which does not show that the pathway is active here.

Reaction sequence 1
1) D-Fructose 6-phosphate => D-Glucosamine 6-phosphate. L-Glutamine + D-Fructose 6-phosphate <=> L-Glutamate + D-Glucosamine 6-phosphate (R00768, EC 2.6.1.16). Catalysed by glutamine---fructose-6-phosphate transaminase (isomerizing): Slit_2978.
2) D-Glucosamine 6-phosphate <=> alpha-D-Glucosamine 1-phosphate. alpha-D-Glucosamine 1-phosphate <=> D-Glucosamine 6-phosphate (R02060, EC 5.4.2.10). Catalysed by phosphoglucosamine mutase: Slit_1063.
3) alpha-D-Glucosamine 1-phosphate => N-Acetyl-alpha-D-glucosamine 1-phosphate. Acetyl-CoA + alpha-D-Glucosamine 1-phosphate <=> CoA + N-Acetyl-alpha-D-glucosamine 1-phosphate (R05332, EC 2.3.1.157). Catalysed by bifunctional UDP-N-acetylglucosamine pyrophosphorylase / glucosamine-1-phosphate N-acetyltransferase: Slit_2979.
4) N-Acetyl-alpha-D-glucosamine 1-phosphate => UDP-N-acetyl-alpha-D-glucosamine. UTP + N-Acetyl-alpha-D-glucosamine 1-phosphate <=> Diphosphate + UDP-N-acetyl-alpha-D-glucosamine (R00416, EC 2.7.7.23). Catalysed by bifunctional UDP-N-acetylglucosamine pyrophosphorylase / glucosamine-1-phosphate N-acetyltransferase: Slit_2979.
5) UDP-N-acetyl-alpha-D-glucosamine => UDP-N-acetyl-3-(1-carboxyvinyl)-D-glucosamine. Phosphoenolpyruvate + UDP-N-acetyl-alpha-D-glucosamine <=> UDP-N-acetyl-3-(1-carboxyvinyl)-D-glucosamine + Orthophosphate (R00660, EC 2.5.1.7). Catalysed by UDP-N-acetylglucosamine 1-carboxyvinyltransferase: Slit_0695.
6) UDP-N-acetyl-3-(1-carboxyvinyl)-D-glucosamine => UDP-N-acetylmuramate. UDP-N-acetylmuramate + NAD+ <=> UDP-N-acetyl-3-(1-carboxyvinyl)-D-glucosamine + NADH + H+ (R03191, EC 1.3.1.98). Catalysed by UDP-N-acetylmuramate dehydrogenase: Slit_2717. Alternatively: UDP-N-acetylmuramate + NADP+ <=> UDP-N-acetyl-3-(1-carboxyvinyl)-D-glucosamine + NADPH + H+ (R03192, EC 1.3.1.98). Catalysed by UDP-N-acetylmuramate dehydrogenase: Slit_2717.

Reaction sequence 2
1) 1,6-Anhydro-N-acetyl-beta-muramate => N-Acetylmuramic acid 6-phosphate. ATP + 1,6-Anhydro-N-acetyl-beta-muramate + H2O <=> ADP + N-Acetylmuramic acid 6-phosphate (R12755, EC 2.7.1.170). Catalysed by anhydro-N-acetylmuramic acid kinase: Slit_2451.
2) N-Acetylmuramic acid 6-phosphate => N-Acetylmuramate. N-Acetylmuramic acid 6-phosphate + H2O <=> N-Acetylmuramate + Orthophosphate (R11785, EC 3.1.3.105). Catalysed by N-acetyl-D-muramate 6-phosphate phosphatase: Slit_2070.
3) N-Acetylmuramate => N-Acetylmuramic acid alpha-1-phosphate. N-Acetylmuramate + ATP <=> N-Acetylmuramic acid alpha-1-phosphate + ADP (R11024, EC 2.7.1.221). Catalysed by N-acetylmuramate 1-kinase: Slit_0046.
4) N-Acetylmuramic acid alpha-1-phosphate => UDP-N-acetylmuramate. N-Acetylmuramic acid alpha-1-phosphate + UTP <=> UDP-N-acetylmuramate + Diphosphate (R11025, EC 2.7.7.99). Catalysed by N-acetyl-alpha-D-muramate 1-phosphate uridylyltransferase: Slit_0047.

Reaction sequence 3
1) alpha-D-Glucose => alpha-D-Glucose 6-phosphate. ATP + alpha-D-Glucose <=> ADP + alpha-D-Glucose 6-phosphate (R01786, EC 2.7.1.2). Catalysed by glucokinase: Slit_0981.
2) alpha-D-Glucose 6-phosphate <=> D-Glucose 1-phosphate. D-Glucose 1-phosphate <=> alpha-D-Glucose 6-phosphate (R00959, EC 5.4.2.2). Catalysed by phosphoglucomutase: Slit_1882; phosphomannomutase / phosphoglucomutase: Slit_2101.
3) D-Glucose 1-phosphate <=> UDP-glucose. UTP + D-Glucose 1-phosphate <=> Diphosphate + UDP-glucose (R00289, EC 2.7.7.9). Catalysed by UTP--glucose-1-phosphate uridylyltransferase: Slit_1293.

Reaction sequence 4
1) D-Fructose 6-phosphate <=> D-Mannose 6-phosphate. D-Mannose 6-phosphate <=> D-Fructose 6-phosphate (R00772, EC 5.3.1.8). Catalysed by mannose-1-phosphate guanylyltransferase / mannose-6-phosphate isomerase: Slit_2903.
2) D-Mannose 6-phosphate <=> D-Mannose 1-phosphate (R01818, EC 5.4.2.8). Catalysed by phosphomannomutase / phosphoglucomutase: Slit_2101.
3) D-Mannose 1-phosphate <=> GDP-mannose. GTP + D-Mannose 1-phosphate <=> Diphosphate + GDP-mannose (R00885, EC 2.7.7.13). Catalysed by mannose-1-phosphate guanylyltransferase / mannose-6-phosphate isomerase: Slit_2903.

Further reactions
  UDP-glucose => UDP-glucuronate. UDP-glucose + H2O + 2 NAD+ <=> UDP-glucuronate + 2 NADH + 2 H+ (R00286, EC 1.1.1.22). Catalysed by UDPglucose 6-dehydrogenase: Slit_1377.
  UDP-glucose <=> UDP-alpha-D-galactose (R00291, EC 5.1.3.2). Catalysed by UDP-glucose 4-epimerase: Slit_2888.
  UDP-N-acetyl-alpha-D-glucosamine <=> UDP-N-acetyl-D-mannosamine (R00420, EC 5.1.3.14). Catalysed by UDP-N-acetylglucosamine 2-epimerase (non-hydrolysing): Slit_0970.
  N-Acetyl-D-glucosamine => N-Acetyl-alpha-D-glucosamine 1-phosphate. N-Acetyl-D-glucosamine + ATP <=> N-Acetyl-alpha-D-glucosamine 1-phosphate + ADP (R08968, EC 2.7.1.162, 2.7.1.-). Catalysed by N-acetylmuramate 1-kinase: Slit_0046.
  Chitobiose => N-Acetyl-D-glucosamine. Chitobiose + H2O <=> 2 N-Acetyl-D-glucosamine (R00022, EC 3.2.1.52). Catalysed by beta-N-acetylhexosaminidase: Slit_1287.
  alpha-D-Glucose 6-phosphate <=> beta-D-Fructose 6-phosphate (R02740, EC 5.3.1.9). Catalysed by glucose-6-phosphate isomerase: Slit_1810.
  alpha-D-Glucose 6-phosphate <=> D-Fructose 6-phosphate (R13199, EC 5.3.1.9). Catalysed by glucose-6-phosphate isomerase: Slit_1810.
  D-Glucose 1-phosphate <=> ADP-glucose. ATP + D-Glucose 1-phosphate <=> Diphosphate + ADP-glucose (R00948, EC 2.7.7.27). Catalysed by glucose-1-phosphate adenylyltransferase: Slit_1808.
  D-Glucose 1-phosphate <=> CDP-glucose. CTP + D-Glucose 1-phosphate <=> Diphosphate + CDP-glucose (R00956, EC 2.7.7.33). Catalysed by glucose-1-phosphate cytidylyltransferase: Slit_2899.
  D-Glucose 1-phosphate => dTDP-glucose. dTTP + D-Glucose 1-phosphate <=> Diphosphate + dTDP-glucose (R02328, EC 2.7.7.24). Catalysed by glucose-1-phosphate thymidylyltransferase: Slit_2909.
  D-Mannose => D-Mannose 6-phosphate. Protein N(pi)-phospho-L-histidine + D-Mannose <=> Protein histidine + D-Mannose 6-phosphate (R02630, EC 2.7.1.191). Catalysed by mannose PTS system EIIA component: Slit_0103.
  D-Fructose => D-Fructose 6-phosphate. ATP + D-Fructose <=> ADP + D-Fructose 6-phosphate (R00760, EC 2.7.1.4). Catalysed by fructokinase: Slit_1773.

Compounds on the reference map, across all species
UDP-glucose; D-Glucose; UDP-N-acetyl-alpha-D-glucosamine; UDP-alpha-D-galactose; D-Fructose 6-phosphate; D-Fructose; GDP-mannose; D-Glucose 1-phosphate; N-Acetyl-D-glucosamine; D-Mannose; UDP-glucuronate; D-Xylose; UDP-D-xylose; D-Glucuronate; UDP-N-acetyl-D-galactosamine; D-Arabinose; L-Arabinose; alpha-D-Glucose; D-Mannose 6-phosphate; GDP-L-fucose; D-Glucosamine; D-Galacturonate; D-Glucosamine 6-phosphate; N-Acetyl-D-glucosamine 6-phosphate; GDP-glucose; alpha-D-Galactose 1-phosphate; Chitin; ADP-glucose; CDP-glucose; UDP-D-galacturonate; D-Mannose 1-phosphate; N-Acetyl-D-mannosamine; alpha-D-Glucose 6-phosphate; Pectin; Chitosan; dTDP-glucose; UDP-L-arabinose; GDP-D-mannuronate; alpha-D-Galactose; L-Fucose; UDP-N-acetylmuramate; N-Acetyl-D-galactosamine; UDP-N-acetyl-D-mannosamine; UDP-apiose; Chitobiose; D-Galactosamine; GDP-L-galactose; 1,4-beta-D-Xylan; Arabinan; N-Acetylmuramate; L-Fucose 1-phosphate; UDP-alpha-D-galactofuranose; alpha-D-Xylose 1-phosphate; beta-L-Arabinose 1-phosphate; 1-Phospho-alpha-D-galacturonate; N-Acetyl-D-mannosamine 6-phosphate; N-Acetyl-alpha-D-glucosamine 1-phosphate; UDP-N-acetyl-3-(1-carboxyvinyl)-D-glucosamine; D-Glucuronate 1-phosphate; D-Glucosaminide; alpha-D-Glucosamine 1-phosphate; N-Acetyl-D-galactosamine 6-phosphate; D-Galactosamine 6-phosphate; UDP-6-sulfoquinovose; GDP-L-gulose; alpha-D-Arabinopyranose 1-phosphate; N-Acetylmuramic acid 6-phosphate; GDP-D-arabinopyranose; N-Acetyl-alpha-D-galactosamine 1-phosphate; UDP-L-arabinofuranose; 1,6-Anhydro-N-acetyl-beta-muramate; N-Acetylmuramic acid alpha-1-phosphate; alpha-D-Galactosamine 1-phosphate

This pathway is Amino sugar and nucleotide sugar metabolism - Sideroxydans lithotrophicus.
KEGG pathway slt00520
Class: Metabolism > Glycan biosynthesis and metabolism

Modules complete in this genome
  UDP-Glc biosynthesis, Glc => UDP-Glc (M00549)
  UDP-GlcNAc biosynthesis, prokaryotes, Fru-6P => UDP-GlcNAc (M00909)
  UDP-MurNAc biosynthesis, Fru-6P => UDP-MurNAc (M00995)
  UDP-MurNAc biosynthesis, anhMurNAc => UDP-MurNAc (M00996)
  GDP-Man biosynthesis, Fru-6P => GDP-Man (M01000)

Related pathways
  Glycolysis / Gluconeogenesis; Pentose and glucuronate interconversions; Fructose and mannose metabolism; Galactose metabolism; Starch and sucrose metabolism; Streptomycin biosynthesis; Polyketide sugar unit biosynthesis; Acarbose and validamycin biosynthesis; Lipopolysaccharide biosynthesis; Biosynthesis of various nucleotide sugars; Peptidoglycan biosynthesis
